(R)-pantothenate biosynthesis in Paramaledivibacter caminithermalis DSM 15212

Class: Cofactor biosynthesis. Proteins placed by automatic annotation (unreviewed entries).

Sub-pathway: (R)-pantoate from 3-methyl-2-oxobutanoate
Step 1 of 2: 3-methyl-2-oxobutanoate hydroxymethyltransferase (EC 2.1.2.11). Genes: panB (SAMN02745912_03349, A0A1M6SLB8)
  (6R)-5,10-methylene-5,6,7,8-tetrahydrofolate + 3-methyl-2-oxobutanoate + H2O = 2-dehydropantoate + (6S)-5,6,7,8-tetrahydrofolate [RHEA:11824]
Step 2 of 2: 2-dehydropantoate 2-reductase (EC 1.1.1.169). Genes: SAMN02745912_01808 (A0A1M6NPH6)
  (R)-pantoate + NADP(+) = 2-dehydropantoate + NADPH + H(+) [RHEA:16233]

Sub-pathway: beta-alanine from L-aspartate
Step 1 of 1: aspartate 1-decarboxylase (EC 4.1.1.11). Genes: panD (SAMN02745912_03351, A0A1M6SLE3)
  L-aspartate + H(+) = beta-alanine + CO2 [RHEA:19497]

Sub-pathway: (R)-pantothenate from (R)-pantoate and beta-alanine
Step 1 of 1: pantoate--beta-alanine ligase (AMP-forming) (EC 6.3.2.1). Genes: panC (SAMN02745912_03350, A0A1M6SLK2)
  (R)-pantoate + beta-alanine + ATP = (R)-pantothenate + AMP + diphosphate + H(+) [RHEA:10912]
